Formaldehyde assimilation via RuMP pathway in Paenibacillus thalictri

Class: One-carbon metabolism. Proteins placed by automatic annotation (unreviewed entries).

Sub-pathway: D-fructose 6-phosphate from D-ribulose 5-phosphate and formaldehyde
Step 1 of 2: 3-hexulose-6-phosphate synthase (EC 4.1.2.43). Genes: hxlA (EYB31_18810, A0A4Q9DPD2)
  D-ribulose 5-phosphate + formaldehyde = D-arabino-hex-3-ulose 6-phosphate [RHEA:25201]
